One subsystem of EMBL GEMs Chitinophaga jiangningensis DSM 27406, a genome-scale metabolic model of Chitinophaga jiangningensis DSM 27406: 3 reactions and 3 genes.
The model file names no subsystems; reactions are grouped by the subsystem or pathway that their identifiers have in BiGG, VMH, KEGG or MetaCyc, so a group may be only a fragment of its pathway.

reaction | equation | compartment | EC | gene rule | PMID
Adenosine 5'-phosphosulfate reductase; | Adenosine 5'-phosphosulfate + Reduced thioredoxin -> AMP + 2 H+ + Sulfite + Oxidized thioredoxin | cytosol | 1.8.4.10 | WP_073076872.1 | -
Sulfite reductase (NADPH2) | 5 H+ + 3 NADPH + Sulfite -> 3 H2O + Hydrogen sulfide + 3 NADP+ | cytosol | 1.8.1.2 | WP_073077201.1 and WP_073079311.1 | -
Thiosulfate Reductase | 2 Reduced glutathione + Thiosulfate <-> Oxidized glutathione + Hydrogen sulfide + Sulfite | cytosol | 2.8.1.3 | - | -

Subsystem: Sulfur metabolism